Organism: Cyanidioschyzon merolae
Source: MapMan bin assignment (Mercator4 X4, Ensembl Plants 39)

OHP1 (1):
- ycf17 (ELIP-like protein)

OHP2 (1):
- CYME_CMP191C (similar to high light inducible protein)

MapMan bin: Photosynthesis > photophosphorylation > photosystem II > LHC-related protein groups > one-helix LHC-related protein group
Identifier: 1.1.1.6.1
Parent bin: Photosynthesis > photophosphorylation > photosystem II > LHC-related protein groups
Child terms with annotated genes: Photosynthesis > photophosphorylation > photosystem II > LHC-related protein groups > one-helix LHC-related protein group > OHP1 protein (1); Photosynthesis > photophosphorylation > photosystem II > LHC-related protein groups > one-helix LHC-related protein group > OHP2 protein (1)
